2-deoxy-D-ribose 1-phosphate degradation in Streptococcus viridans

Class: Carbohydrate degradation. Proteins placed by automatic annotation (unreviewed entries).

Sub-pathway: D-glyceraldehyde 3-phosphate and acetaldehyde from 2-deoxy-alpha-D-ribose 1-phosphate
Step 2 of 2: deoxyribose-phosphate aldolase (EC 4.1.2.4). Genes: deoC (NCTC3166_01279, A0A3S5DZ75)
  2-deoxy-D-ribose 5-phosphate = D-glyceraldehyde 3-phosphate + acetaldehyde [RHEA:12821]
